homocysteine and cysteine interconversion

Organism: Zea mays HP301
Source: MaizeGDB_E2P2_HP301 E2P2 pathway table (computationally predicted pathway/genome database)

Identifier: PWY-801
Synonyms: transsulfuration pathway
Pathway class: Metabolite Interconversion
Linked pathways: L-homocysteine -> L-homocysteine biosynthesis
Evidence in the reference record: computational

Summary (from the reference record of this pathway):
Transsulfuration pathways consist of reactions that allow the interconversion of L-homocysteine and L-cysteine via the intermediary formation of L-cystathionine. In enteric bacteria transsulfuration only occurs from L-cysteine to L-homocysteine. In mammalian cells it only occurs in the opposite direction, from L-homocysteine to L-cysteine. In Saccharomyces cerevisiae, plants, and some archaebacteria both transsulfuration routes exist, catalyzed by two different sets of enzymes [PMID 9409150].

Reactions in order:
1. L-homocysteine + L-serine <=> H2O + L-cystathionine (EC 4.2.1.22; CYSTATHIONINE-BETA-SYNTHASE-RXN)
   enzyme: cystathionine beta-synthase, encoded by Zm00027ab009180
   follows step 4
2. L-cystathionine + H2O => L-cysteine + 2-oxobutanoate + ammonium (EC 4.4.1.1; RXN-15130)
   enzyme: cystathionine gamma-lyase, encoded by Zm00027ab130920, Zm00027ab337120, Zm00027ab337130
3. O-succinyl-L-homoserine + L-cysteine <=> L-cystathionine + succinate + H+ (EC 2.5.1.48; O-SUCCHOMOSERLYASE-RXN)
   enzyme: cystathionine gamma-synthase, encoded by Zm00027ab018390, Zm00027ab048840, Zm00027ab048850, Zm00027ab397220
   follows step 1
4. L-cystathionine + H2O => L-homocysteine + pyruvate + ammonium (EC 4.4.1.13; CYSTATHIONINE-BETA-LYASE-RXN)
   no enzyme is linked to this step in the database
   follows step 1

Genes (8): Zm00027ab009180, Zm00027ab130920, Zm00027ab337120, Zm00027ab337130, Zm00027ab018390, Zm00027ab048840, Zm00027ab048850, Zm00027ab397220
